Hdac3
Organism: Mus musculus (translated from human by orthology)
Identifier: O88895
Protein name: Histone deacetylase 3

Regulation collected from pathway and interaction resources:
Ncor1 activates Hdac3 [Cui2007, HINT, HPRD, IntAct, Lit-BM-17, SPIKE, Wang; PMID 10860984, 10944117, 11466315, 11509652, 11804585, 12628926, 16195251, 16917504, 16980585, 21258344, 23752268, 35271311, 11013263, 11931768, 14527417, 15601853, 16469706, 17694085, 16713569]
Ncor2 activates Hdac3 [BioGRID, Cui2007, DIP, HINT, HPRD, IntAct, SPIKE, Wang; PMID 15837933, 17126328, 16924111, 22230954, 10809664, 12205093, 12502735, 16980585, 21258344, 21624135, 23752268, 24449765, 35271311, 10944117, 11509652, 11804585, 17694085]
Csnk2a1 (Casein kinase II subunit alpha) activates Hdac3 [HPRD, HPRD-phos, PhosphoPoint, PhosphoSite, SIGNOR, iPTMnet, phosphoELM; PMID 15805470, 18452278, 17081983, 26356530, 26663086, 27798112]
Ccnd1 (G1/S-specific cyclin-D1) activates Hdac3 [DIP, HPRD, SIGNOR; PMID 16461912, 12048199, 15713663]
Lrrk2 (Leucine-rich repeat serine/threonine-protein kinase 2) acts on Hdac3 [REACH, RLIMS-P, Sparser, iPTMnet; PMID 27798112, 32683534, 33003340]
Src (Proto-oncogene tyrosine-protein kinase Src) activates Hdac3 [BioGRID, PhosphoSite, REACH, SIGNOR; PMID 17699109, 30317579, 31430896]
Chuk acts on Hdac3 [Macrophage; PMID 15494311, 16382138]
Mapk11 (Mitogen-activated protein kinase 11) acts on Hdac3 [HPRD, Lit-BM-17, PhosphoPoint, SPIKE; PMID 15356147, 16189514]
Pink1 (Serine/threonine-protein kinase PINK1, mitochondrial) activates Hdac3 [REACH, RLIMS-P, SIGNOR, iPTMnet; PMID 25305081, 32630630]
Akap8 (A-kinase anchor protein 8) activates Hdac3 [IntAct, SPIKE; PMID 16980585]
Aldh2 (Aldehyde dehydrogenase, mitochondrial) activates Hdac3 [SIGNOR; PMID 28056995]
Bcl3 (B-cell lymphoma 3 protein homolog) activates Hdac3 [HPRD, SIGNOR; PMID 15469820]
Bcor (BCL-6 corepressor) activates Hdac3 [HPRD, SIGNOR; PMID 10898795]
Ccar2 (Cell cycle and apoptosis regulator protein 2) inhibits Hdac3 [SIGNOR; PMID 26158765]
Gata1 (Erythroid transcription factor) activates Hdac3 [SIGNOR; PMID 25726523]
Gsk3b (Glycogen synthase kinase-3 beta) activates Hdac3 [SIGNOR; PMID 21289184]
Hipk2 (Homeodomain-interacting protein kinase 2) inhibits Hdac3 [REACH, SIGNOR; PMID 34244427]
Ppp4c (Serine/threonine-protein phosphatase 4 catalytic subunit) inhibits Hdac3 [DEPOD, HPRD, SIGNOR; PMID 15805470]
Tbk1 (Serine/threonine-protein kinase TBK1) activates Hdac3 [SIGNOR, Wang; PMID 32772249]
Signalling regulators without a cited paper, each activates Hdac3: Bmx, Cul1, Fbxl5, Fbxo15, Fbxo31, Fbxo6, Fbxw11, Rps6ka2, Skp1, Tnf, Tnfrsf1a [Wang]
Signalling regulators without a cited paper, each inhibits Hdac3: Prdx2 [Cui2007, Wang]
Ar (Androgen receptor) regulates transcription of Hdac3 [HTRIdb; PMID 20610535]
Foxp3 (Forkhead box protein P3) regulates transcription of Hdac3 [HTRIdb; PMID 20554955]
Hdac4 (Histone deacetylase 4) induces transcription of Hdac3 [TRRUST; PMID 11804585]
Myc (Myc proto-oncogene protein) induces transcription of Hdac3 [DoRothEA-A, HTRI, HTRIdb, RegNetwork, TRED, DoRothEA confidence A; PMID 12695333]
Yy1 (Transcriptional repressor protein YY1) induces transcription of Hdac3 [TRRUST, DoRothEA confidence D; PMID 19279113]
Phosphorylation at Tyr325 by Src [PhosphoSite, REACH, SIGNOR; PMID 30317579]
Phosphorylation at Tyr328 by Src [PhosphoSite, SIGNOR; PMID 30317579]
Phosphorylation at Tyr331 by Src [PhosphoSite, SIGNOR; PMID 30317579]
Phosphorylation at Ser374 by Hipk2 [PhosphoSite, REACH, SIGNOR; PMID 34244427]
Dephosphorylation at Ser424 by Ppp4c [DEPOD; PMID 15805470]
Phosphorylation at Ser424 by Csnk2a1 [HPRD, KEA, PhosphoSite, SIGNOR, phosphoELM; PMID 15805470, 18452278, 17081983]; Ppp4c [SIGNOR; PMID 15805470]
Binding partners, no direction known: A3KG93 [HINT, IntAct; PMID 21258344, 23752268]; Ankrd11 [HINT, HPRD; PMID 15184363, 23752268]; Arid4a [HPRD, SPIKE; PMID 10490602]; Brms1 [HINT, SPIKE; PMID 16919237, 17227585, 17145710]; Cct5 [HINT, HPRD, SPIKE; PMID 12502735, 23752268, 33961781, 16189514]; Daxx [HPRD, MPPI; PMID 10669754]; Dhx30 [HPRD, SPIKE; PMID 17255935]; Gata2 [HPRD, SPIKE; PMID 11567998, 16189514]; Gata3 [HINT, InnateDB; PMID 17075044, 29453984]; Gfi1 [SPIKE; PMID 12874834]; Gps2 [HINT, HPRD, IntAct; PMID 16980585, 17895379, 21258344, 23752268, 33961781, 35271311, 11931768]; Gtf2i [DIP, HINT, HPRD; PMID 12393887, 21549311, 12239342]; Gtf2ird1 [BioGRID, HPRD, SPIKE; PMID 16055724, 12239342, 16189514]; Hdac10 [HPRD, SPIKE, Wang; PMID 11861901, 17145710]; Hdac3 [BioGRID, DIP, HINT, HPRD; PMID 25997740, 22230954, 11779848, 10655483, 10898795, 11804585, 14521922]; Hdac4 [HINT, HPRD, MPPI, Wang; PMID 10220385, 11466315, 11804585, 17956988]; Hdac5 [HPRD, MPPI, Wang; PMID 10220385, 11466315, 11804585]; Hdac7 [HINT, HPRD, SPIKE, Wang; PMID 11466315, 23752268, 16189514]; Hdac9 [HINT, HPRD, SPIKE, Wang; PMID 12590135, 15711539, 10655483, 11466315, 15194749]; Hif1a [HINT, InnateDB; PMID 11641274, 17273746]; Hif1an [HINT, HPRD, SPIKE; PMID 11641274, 26972000, 16189514]; Hr [HPRD, Wang; PMID 11641275]; Hspa4 [HPRD, SPIKE; PMID 11777905, 16713569]; Hspa8 [HPRD, SPIKE; PMID 12502735, 16189514]; L3mbtl2 [IntAct, Lit-BM-17; PMID 20385135]; Mbd1 [HPRD, SPIKE; PMID 16432238, 17145710]; Nacc1 [HPRD, Lit-BM-17; PMID 16033423]; Nr2c1 [HINT, HPRD, Lit-BM-17; PMID 11463856, 12943985, 14521922, 19204783, 21670149]; Nr2e3 [HPRD, SPIKE; PMID 17255935]; Nrip1 [HPRD, Lit-BM-17, SPIKE, Wang; PMID 11006275, 17053781, 21868449]
Binding partners, no direction known: Phb2 [HPRD, SPIKE; PMID 15140878, 17145710]; Pias2 [HPRD, SPIKE; PMID 12239342, 16189514]; Rb1 [HPRD, SPIKE; PMID 12479814, 16189514]; Rbbp4 [HPRD, SPIKE; PMID 11470869, 11777905, 16189514]; Runx1t1 [HPRD, SPIKE; PMID 15333839, 12874834, 16713569]; Ski [BioGRID, InnateDB; PMID 16987993, 19032343]; Tab2 [HPRD, InnateDB; PMID 12150997]; Tbl1x [HINT, HPRD; PMID 10809664, 12628926, 16980585, 21258344, 23752268, 28348241, 35271311, 10944117, 11931768]; Tbl1xr1 [HINT, HPRD; PMID 21258344, 23752268, 35271311, 11931768]; Thap11 [HPRD, SPIKE; PMID 18585351]; Tnfrsf14 [HPRD, SPIKE; PMID 11463856, 16189514]